nicotinamide adenine dinucleotide biosynthesis, the salvage pathway
Chlorocebus sabaeus, Rat Genome Database Pathway Ontology annotations

Those metabolic reactions involved in the synthesis of nicotinamide adenine dinucleotide (NAD) from precursors such as nicotinamide, nicotinic acid or nicotinamide riboside, collectively known as vitamin B3 or niacin.

Identifier: PW:0001375
Synonyms: NAD biosynthesis, the salvage pathway
Parent terms: is a nicotinamide adenine dinucleotide biosynthetic pathway
Evidence codes: ISO sequence orthology

Genes annotated directly (8):
- NADSYN1 (NAD synthetase 1): ISO PMID:20007326
- NAMPT (nicotinamide phosphoribosyltransferase): ISO PMID:20007326
- NAPRT (nicotinate phosphoribosyltransferase): ISO PMID:20007326
- NMNAT1 (nicotinamide nucleotide adenylyltransferase 1): ISO PMID:20007326
- NMNAT2 (nicotinamide nucleotide adenylyltransferase 2): ISO PMID:20007326
- NMNAT3 (nicotinamide nucleotide adenylyltransferase 3): ISO PMID:20007326
- NMRK1 (nicotinamide riboside kinase 1): ISO PMID:20007326
- NMRK2 (nicotinamide riboside kinase 2): ISO PMID:20007326
